Hormone biosynthesis in Drosophila melanogaster
Subsystem of Fruitfly-GEM, a genome-scale metabolic model of Drosophila melanogaster, version 2.1.0. It holds 17 reactions and 19 genes.

- cholesterol + H+ + NADH + O2 => 2 H2O + NAD+ + provitamin D3 in the cytosol. MAR15014 (EC 1.14.19.21), encoded by nvd.
- provitamin D3 => 3-dehydro-2,22,25-deoxyecdysone in the cytosol. MAR15039, encoded by spo or spok.
- H+ + NADPH + O2 + 3-dehydro-2,22,25-deoxyecdysone => H2O + NADP+ + 3-dehydro-2,22-dideoxyecdysone in the cytosol. MAR15043, encoded by phm.
- H+ + NADPH + O2 + 3-dehydro-2,22-dideoxyecdysone => H2O + NADP+ + 3-dehydro-2-deoxyecdysone in the cytosol. MAR15044, encoded by dib [dib_m].
- H+ + NADPH + O2 + 3-dehydro-2-deoxyecdysone => H2O + NADP+ + 3-dehydroecdysone in the cytosol. MAR15045 (EC 1.14.15.-), encoded by sad.
- cholesterol + H+ + NADPH + O2 => 2 H2O + NADP+ + provitamin D3 in the cytosol. MAR15015 (EC 1.14.19.21), encoded by nvd.
- H+ + NADPH + O2 + 2,22,25-trideoxyecdysone => H2O + NADP+ + 2,22-dideoxyecdysone in the cytosol. MAR15040 (EC 1.14.14.-), encoded by phm.
- H+ + NADPH + O2 + 2,22-dideoxyecdysone => H2O + NADP+ + 2-deoxyecdysone in the cytosol. MAR15041, encoded by dib.
- H+ + NADPH + O2 + 2-deoxyecdysone => H2O + NADP+ + ecdysone in the cytosol. MAR15042, encoded by sad.
- O2 + ecdysone => H2O2 + 3-dehydroecdysone in the cytosol. MAR15037 (EC 1.1.3.16), encoded by Eo.
- H+ + NADPH + O2 + ecdysone => H2O + NADP+ + 20-hydroxyecdysone in the cytosol. MAR15038 (EC 1.14.99.22), encoded by shd.
- H+ + NADPH + O2 + 20-hydroxyecdysone => H2O + NADP+ + 20,26-dihydroxyecdysone in the cytosol. MAR15046, encoded by Cyp18a1.
- H2O + trans-trans-farnesyl-phosphate => Pi + 2-trans-S-6-trans-farnesol in the cytosol. MAR15047 (EC 3.1.3.-), encoded by CG10352 or CG15739 or CG2680.
- NADP+ + 2-trans-S-6-trans-farnesol => H+ + NADPH + 2-trans-6-trans-farnesal in the cytosol. MAR15048 (EC 1.1.1.216), encoded by CG10962 [CG7090] or Antdh [antdh] or FOHSDR or CG9150 or CG9360.
- SAM + farnesoate => SAH + methyl farnesoate in the cytosol. MAR15051 (EC 2.1.1.325), encoded by jhamt.
- H2O + Juvenile hormone III => H+ + methanol + Juvenile hormone III acid in the cytosol. MAR15049 (EC 3.1.1.59), encoded by Jhe.
- SAM + Juvenile hormone III acid => SAH + Juvenile hormone III in the cytosol. MAR15050 (EC 2.1.1.325), encoded by jhamt.

Genes: nvd, Eo, shd, spo, spok, phm, dib, sad, Cyp18a1, CG10352, CG15739, CG2680, CG10962, Antdh, FOHSDR, CG9150, CG9360, Jhe, jhamt